Organism: Medicago truncatula
Source: MapMan bin assignment (PLAZA 5.0)

Sn-glycerol-3-phosphate acyltransferase (3):
Medtr4g415290, Medtr7g067380, Medtr8g030620

Sn-glycerol-3-phosphate acyltransferase (1):
Medtr5g080360

MapMan bin: Cell wall organisation > cutin and suberin > cuticular lipid formation > monoacylglyceryl ester monomer biosynthesis
Identifier: 21.9.1.5
Parent bin: Cell wall organisation > cutin and suberin > cuticular lipid formation
Child terms with annotated genes: Cell wall organisation > cutin and suberin > cuticular lipid formation > monoacylglyceryl ester monomer biosynthesis > cutin sn-glycerol-3-phosphate acyltransferase (3); Cell wall organisation > cutin and suberin > cuticular lipid formation > monoacylglyceryl ester monomer biosynthesis > suberin sn-glycerol-3-phosphate acyltransferase (1)
